MapMan bin: Photosynthesis > photophosphorylation > chlororespiration > NADH dehydrogenase-like (NDH) complex > assembly and maintenance > assembly factor (PQL3)
Species: Setaria italica
Database: MapMan bin assignment (PLAZA 5.0)
Identifier: 1.1.8.1.6.11
Parent bin: Photosynthesis > photophosphorylation > chlororespiration > NADH dehydrogenase-like (NDH) complex > assembly and maintenance

Genes assigned to this bin (1):
- Seita.7G171400
